Alanine, aspartate and glutamate metabolism - Zootoca vivipara (common lizard)
KEGG pathway zvi00250
Organism: Zootoca vivipara (common lizard) (Eukaryotes > Animals > Reptiles > Squamata)
Derived from the reference map by orthology, which does not show that the pathway is active here.
Class: Metabolism > Amino acid metabolism

GABA (gamma-Aminobutyrate) shunt (module M00027, complete in this genome):
Step 1: L-Glutamate => 4-Aminobutanoate. L-Glutamate <=> 4-Aminobutanoate + CO2 (R00261, EC 4.1.1.15). Catalysed by glutamate decarboxylase: GAD1 (118094856), 118089956, GAD2 (118091828).
Step 2: 4-Aminobutanoate <=> Succinate semialdehyde. 4-Aminobutanoate + 2-Oxoglutarate <=> Succinate semialdehyde + L-Glutamate (R01648, EC 2.6.1.19). Catalysed by 4-aminobutyrate aminotransferase / (S)-3-amino-2-methylpropionate transaminase: ABAT (118092761).
Step 3: Succinate semialdehyde => Succinate. Succinate semialdehyde + NAD+ + H2O <=> Succinate + NADH + H+ (R00713, EC 1.2.1.24). Catalysed by succinate-semialdehyde dehydrogenase: ALDH5A1 (118090158).

Further reactions:
  L-Glutamate <=> Ammonia + 2-Oxoglutarate. L-Glutamate + NAD+ + H2O <=> 2-Oxoglutarate + Ammonia + NADH + H+ (R00243, EC 1.4.1.3). Catalysed by glutamate dehydrogenase (NAD(P)+): GLUD1 (118096434).
  L-Glutamate <=> Ammonia + 2-Oxoglutarate. L-Glutamate + NADP+ + H2O <=> 2-Oxoglutarate + Ammonia + NADPH + H+ (R00248, EC 1.4.1.3). Catalysed by glutamate dehydrogenase (NAD(P)+): GLUD1.
  L-Glutamate => L-Glutamine. ATP + L-Glutamate + Ammonia <=> ADP + Orthophosphate + L-Glutamine (R00253, EC 6.3.1.2). Catalysed by glutamine synthetase: GLUL (118088360), 118084393.
  L-Glutamine => Ammonia + L-Glutamate. L-Glutamine + H2O <=> L-Glutamate + Ammonia (R00256, EC 3.5.1.2, 6.3.5.5). Catalysed by glutaminase: GLS2 (118079429), GLS (118095167); carbamoyl-phosphate synthase / aspartate carbamoyltransferase / dihydroorotase: CAD (118082583).
  Ammonia => Carbamoyl phosphate. 2 ATP + Ammonia + CO2 + H2O <=> 2 ADP + Orthophosphate + Carbamoyl phosphate (R00149, EC 6.3.4.16). Catalysed by carbamoyl-phosphate synthase (ammonia): CPS1 (118096710).
  L-Glutamine => Carbamoyl phosphate. 2 ATP + L-Glutamine + HCO3- + H2O <=> 2 ADP + Orthophosphate + L-Glutamate + Carbamoyl phosphate (R00575, EC 6.3.5.5). Catalysed by carbamoyl-phosphate synthase / aspartate carbamoyltransferase / dihydroorotase: CAD.
  2-Oxoglutaramate => 2-Oxoglutarate. 2-Oxoglutaramate + H2O <=> 2-Oxoglutarate + Ammonia (R00269, EC 3.5.1.3). Catalysed by omega-amidase: NIT2 (118085488).
  L-Glutamine => D-Glucosamine 6-phosphate. L-Glutamine + D-Fructose 6-phosphate <=> L-Glutamate + D-Glucosamine 6-phosphate (R00768, EC 2.6.1.16). Catalysed by glutamine---fructose-6-phosphate transaminase (isomerizing): GFPT2 (118080396), GFPT1 (118086460).
  L-Glutamine => 5-Phosphoribosylamine. 5-Phosphoribosylamine + Diphosphate + L-Glutamate <=> L-Glutamine + 5-Phospho-alpha-D-ribose 1-diphosphate + H2O (R01072, EC 2.4.2.14). Catalysed by amidophosphoribosyltransferase: PPAT (118083782).
  (S)-1-Pyrroline-5-carboxylate <=> L-Glutamate. (S)-1-Pyrroline-5-carboxylate + NAD+ + 2 H2O <=> L-Glutamate + NADH + H+ (R00707, EC 1.2.1.88). Catalysed by 1-pyrroline-5-carboxylate dehydrogenase: ALDH4A1 (118087620).
  (S)-1-Pyrroline-5-carboxylate <=> L-Glutamate. (S)-1-Pyrroline-5-carboxylate + NADP+ + 2 H2O <=> L-Glutamate + NADPH + H+ (R00708, EC 1.2.1.88). Catalysed by 1-pyrroline-5-carboxylate dehydrogenase: ALDH4A1.
  Citrate => beta-Citryl-L-glutamate. ATP + Citrate + L-Glutamate <=> ADP + Orthophosphate + beta-Citryl-L-glutamate (R10677, EC 6.3.1.17). Catalysed by beta-citrylglutamate/N-acetylaspartylglutamate synthase: RIMKLB (118097943).
  L-Alanine <=> Pyruvate. L-Alanine + 2-Oxoglutarate <=> Pyruvate + L-Glutamate (R00258, EC 2.6.1.2). Catalysed by alanine transaminase: GPT2 (118086938), GPT (118089758).
  L-Alanine => Pyruvate. L-Alanine + Glyoxylate <=> Pyruvate + Glycine (R00369, EC 2.6.1.44). Catalysed by alanine-glyoxylate transaminase / (R)-3-amino-2-methylpropionate-pyruvate transaminase: AGXT2 (118077134); alanine-glyoxylate transaminase / serine-glyoxylate transaminase / serine-pyruvate transaminase: AGXT (118094004).
  2-Oxosuccinamate => Oxaloacetate. 2-Oxosuccinamate + H2O <=> Oxaloacetate + Ammonia (R00348, EC 3.5.1.3). Catalysed by omega-amidase: NIT2.
  L-Aspartate <=> Oxaloacetate. L-Aspartate + 2-Oxoglutarate <=> Oxaloacetate + L-Glutamate (R00355, EC 2.6.1.1). Catalysed by aspartate aminotransferase, cytoplasmic: GOT1 (118093813), GOT1L1 (118097315); aspartate aminotransferase, mitochondrial: GOT2 (118087391).
  L-Aspartate => Oxaloacetate. L-Aspartate + H2O + Oxygen <=> Oxaloacetate + Ammonia + Hydrogen peroxide (R00357, EC 1.4.3.2). Catalysed by L-amino-acid oxidase: 118080102, 118080932, 118080933.
  D-Aspartate => Oxaloacetate. D-Aspartate + H2O + Oxygen <=> Oxaloacetate + Ammonia + Hydrogen peroxide (R00359, EC 1.4.3.1). Catalysed by D-aspartate oxidase: DDO (118082117).
  L-Asparagine => L-Aspartate. L-Asparagine + H2O <=> L-Aspartate + Ammonia (R00485, EC 3.5.1.1). Catalysed by L-asparaginase / beta-aspartyl-peptidase: ASRGL1 (118082333).
  L-Aspartate => N-Acetyl-L-aspartate. Acetyl-CoA + L-Aspartate <=> CoA + N-Acetyl-L-aspartate (R00487, EC 2.3.1.17). Catalysed by aspartate N-acetyltransferase: ASPNAT (118096449).
  N-Acetyl-L-aspartate => L-Aspartate. N-Acetyl-L-aspartate + H2O <=> Acetate + L-Aspartate (R00488, EC 3.5.1.15). Catalysed by aspartoacylase: ASPA (118096823).
  L-Aspartate <=> L-Asparagine. ATP + L-Aspartate + L-Glutamine + H2O <=> AMP + Diphosphate + L-Asparagine + L-Glutamate (R00578, EC 6.3.5.4). Catalysed by asparagine synthase (glutamine-hydrolysing): ASNS (118092183).
  L-Aspartate => N6-(1,2-Dicarboxyethyl)-AMP. GTP + IMP + L-Aspartate <=> GDP + Orthophosphate + N6-(1,2-Dicarboxyethyl)-AMP (R01135, EC 6.3.4.4). Catalysed by adenylosuccinate synthase: 118075742, ADSS2 (118081843), ADSS1 (118079973).
  N6-(1,2-Dicarboxyethyl)-AMP => Fumarate. N6-(1,2-Dicarboxyethyl)-AMP <=> Fumarate + AMP (R01083, EC 4.3.2.2). Catalysed by adenylosuccinate lyase: ADSL (118090822).
  L-Aspartate => N-Carbamoyl-L-aspartate. Carbamoyl phosphate + L-Aspartate <=> Orthophosphate + N-Carbamoyl-L-aspartate (R01397, EC 2.1.3.2). Catalysed by carbamoyl-phosphate synthase / aspartate carbamoyltransferase / dihydroorotase: CAD.
  L-Aspartate => N-(L-Arginino)succinate. ATP + L-Citrulline + L-Aspartate <=> AMP + Diphosphate + N-(L-Arginino)succinate (R01954, EC 6.3.4.5). Catalysed by argininosuccinate synthase: ASS1 (118083941).
  N-(L-Arginino)succinate => Fumarate. N-(L-Arginino)succinate <=> Fumarate + L-Arginine (R01086, EC 4.3.2.1). Catalysed by argininosuccinate lyase: ASL (118097297).
  N-Acetyl-L-aspartate => N-Acetylaspartylglutamate. ATP + N-Acetyl-L-aspartate + L-Glutamate <=> ADP + Orthophosphate + N-Acetylaspartylglutamate (R10678, EC 6.3.2.41). Catalysed by beta-citrylglutamate/N-acetylaspartylglutamate synthase: RIMKLB.
  N-Acetylaspartylglutamate => N-Acetyl-L-aspartate. N-Acetylaspartylglutamate + H2O <=> N-Acetyl-L-aspartate + L-Glutamate (R10687, EC 3.4.17.21). Catalysed by glutamate carboxypeptidase II (folate hydrolase 1): FOLH1B (118085476).
  N-Acetylaspartylglutamylglutamate => N-Acetylaspartylglutamate. N-Acetylaspartylglutamylglutamate + H2O <=> N-Acetylaspartylglutamate + L-Glutamate (R10688, EC 3.4.17.21). Catalysed by glutamate carboxypeptidase II (folate hydrolase 1): FOLH1B.

Compounds on the reference map, across all species:
Ammonia; Pyruvate; L-Glutamate; 2-Oxoglutarate; Oxaloacetate; L-Alanine; Succinate; L-Aspartate; L-Glutamine; Fumarate; L-Asparagine; Citrate; Carbamoyl phosphate; Succinate semialdehyde; 4-Aminobutanoate; D-Glucosamine 6-phosphate; D-Aspartate; N-Carbamoyl-L-aspartate; 2-Oxoglutaramate; N-Acetyl-L-aspartate; 2-Oxosuccinamate; 5-Phosphoribosylamine; N-(L-Arginino)succinate; N6-(1,2-Dicarboxyethyl)-AMP; (S)-1-Pyrroline-5-carboxylate; N-Acetylaspartylglutamate; beta-Citryl-L-glutamate; N-Acetylaspartylglutamylglutamate

Modules complete in this genome:
  GABA (gamma-Aminobutyrate) shunt (M00027)

Related pathways:
  Glycolysis / Gluconeogenesis; Citrate cycle (TCA cycle); Arginine biosynthesis; Purine metabolism; Pyrimidine metabolism; Glycine, serine and threonine metabolism; Arginine and proline metabolism; Histidine metabolism; beta-Alanine metabolism; D-Amino acid metabolism; Glutathione metabolism; Amino sugar and nucleotide sugar metabolism; Pyruvate metabolism; Glyoxylate and dicarboxylate metabolism; Butanoate metabolism; Nicotinate and nicotinamide metabolism; Pantothenate and CoA biosynthesis; Porphyrin metabolism; Nitrogen metabolism
